A KEGG organism pathway
Organism: Kosakonia radicincitans (Prokaryotes > Bacteria > Enterobacteria > Kosakonia)
Genes are placed on KEGG's reference pathway by orthology. The organism may not use every step.

## Interactions and regulation (reference wiring, genes placed by orthology)
* Cobamide coenzyme activates A3780_05545 [MUT].
* Cobamide coenzyme binds A3780_05550 [MMAA].
* A3780_05550 [MMAA] binds A3780_05545 [MUT].

## Genes
* A3780_05550: ATPase/protein kinase [K07588; EC 3.6.5.-]
* A3780_05545: methylmalonyl-CoA mutase [K01847; EC 5.4.99.2]
* metH (A3780_26090): methionine synthase [K00548; EC 2.1.1.13]

The pathway described above: Cobalamin transport and metabolism - Kosakonia radicincitans
KEGG pathway krd04980
Class: Organismal Systems > Digestive system
